Enterobacterial common antigen biosynthesis in Citrobacter arsenatis

Class: Bacterial outer membrane biogenesis. Proteins placed by automatic annotation (unreviewed entries).

Member: dTDP-4-amino-4,6-dideoxygalactose transaminase (EC 2.6.1.59). Genes: rffA (E1B03_01340, A0A4P6WX53)
  dTDP-4-amino-4,6-dideoxy-alpha-D-galactose + 2-oxoglutarate = dTDP-4-dehydro-6-deoxy-alpha-D-glucose + L-glutamate [RHEA:10368]
Member: UDP-N-acetylglucosamine 2-epimerase (non-hydrolyzing) (EC 5.1.3.14). Genes: wecB (E1B03_01315, A0A4P6WGG5)
  UDP-N-acetyl-alpha-D-glucosamine = UDP-N-acetyl-alpha-D-mannosamine [RHEA:17213]
Member: UDP-N-acetyl-D-mannosamine dehydrogenase (EC 1.1.1.336). Genes: wecC (E1B03_01320, A0A4P6WEX3)
  UDP-N-acetyl-alpha-D-mannosamine + 2 NAD(+) + H2O = UDP-N-acetyl-alpha-D-mannosaminouronate + 2 NADH + 3 H(+) [RHEA:25780]
Member: UDP-N-acetylglucosamine--undecaprenyl-phosphate N-acetylglucosaminephosphotransferase (EC 2.7.8.33). Genes: wecA (E1B03_01305, A0A4P6WJB2)
  di-trans,octa-cis-undecaprenyl phosphate + UDP-N-acetyl-alpha-D-glucosamine = N-acetyl-alpha-D-glucosaminyl-di-trans,octa-cis-undecaprenyl diphosphate + UMP [RHEA:28090]
Member: lipopolysaccharide N-acetylmannosaminouronosyltransferase (EC 2.4.1.180). Genes: rffM (E1B03_01360, A0A4P6WJC6)
  UDP-N-acetyl-alpha-D-mannosaminouronate + N-acetyl-alpha-D-glucosaminyl-di-trans,octa-cis-undecaprenyl diphosphate = beta-D-ManNAcA-(1->4)-alpha-D-GlcNAc-di-trans,octa-cis-undecaprenyl diphosphate + UDP + H(+) [RHEA:28366]
Member: TDP-N-acetylfucosamine:lipid II N-acetylfucosaminyltransferase (EC 2.4.1.325). Genes: wecF (E1B03_01350, A0A4P6WE02)
  beta-D-ManNAcA-(1->4)-alpha-D-GlcNAc-di-trans,octa-cis-undecaprenyl diphosphate + dTDP-4-acetamido-4,6-dideoxy-alpha-D-galactose = alpha-D-FucNAc4-(1->4)-beta-D-ManNAcA-(1->4)-D-GlcNAc-undecaprenyl diphosphate + dTDP + H(+) [RHEA:28759]
Member: dTDP-4-amino-4,6-dideoxy-D-galactose acyltransferase (EC 2.3.1.210). Genes: rffC (E1B03_01335, A0A4P6WET9)
  dTDP-4-amino-4,6-dideoxy-alpha-D-galactose + acetyl-CoA = dTDP-4-acetamido-4,6-dideoxy-alpha-D-galactose + CoA + H(+) [RHEA:34443]
Other members. Genes: wzzE (E1B03_01310, A0A4P6WID4), wzxE (E1B03_01345, A0A4P6WKI9), wecH (E1B03_25275, A0A4P6WTF1), wzyE (E1B03_01355, A0A4V1A9K4)
